# Acarbose and validamycin biosynthesis - Psychroflexus sp. ALD_RP9
KEGG pathway psyd00525
Organism: Psychroflexus sp. ALD_RP9 (Prokaryotes > Bacteria > Bacteroidota > Psychroflexus)
Derived from the reference map by orthology, which does not show that the pathway is active here.
Only part of this genome's gene assignments is listed here.
Class: Metabolism > Biosynthesis of other secondary metabolites

Reactions
* D-Glucose 1-phosphate => dTDP-glucose. dTTP + D-Glucose 1-phosphate <=> Diphosphate + dTDP-glucose (R02328, EC 2.7.7.24). Catalysed by glucose-1-phosphate thymidylyltransferase: IMZ30_04190, rfbA (IMZ30_06320).
* dTDP-glucose => dTDP-4-oxo-6-deoxy-D-glucose. dTDP-glucose <=> dTDP-4-oxo-6-deoxy-D-glucose + H2O (R06513, EC 4.2.1.46). Catalysed by dTDP-glucose 4,6-dehydratase: IMZ30_05525, rfbB (IMZ30_05600).
